Organism: Azospirillum lipoferum. Proteins placed by automatic annotation (unreviewed entries).

Member. Genes: hypF (FZ942_20495, A0A5A9GJ98)
  C-terminal L-cysteinyl-[HypE protein] + carbamoyl phosphate + ATP + H2O = C-terminal S-carboxamide-L-cysteinyl-[HypE protein] + AMP + phosphate + diphosphate + H(+) [RHEA:55636]

Pathway: [NiFe] hydrogenase maturation (protein modification) in Azospirillum lipoferum.
